Acetoin degradation in Sulfitobacter sabulilitoris

Class: Ketone degradation. Proteins placed by automatic annotation (unreviewed entries).

Other members. Genes: FDT80_17210 (A0A5S3PB24)
